Organism: Leishmania donovani. Proteins placed by automatic annotation (unreviewed entries).

Member: very-long-chain (3R)-3-hydroxyacyl-CoA dehydratase (EC 4.2.1.134). Genes: LdCL_050007700 (A0A3S5H5H0)
  a very-long-chain (3R)-3-hydroxyacyl-CoA = a very-long-chain (2E)-enoyl-CoA + H2O [RHEA:45812]

Pathway: fatty acid biosynthesis (lipid metabolism) in Leishmania donovani.
